EMBL GEMs Rubinisphaera brasiliensis DSM 5305: Nucleotide Salvage Pathway
Organism: Rubinisphaera brasiliensis DSM 5305
86 reactions and 35 genes.
The model file names no subsystems; reactions are grouped by the subsystem or pathway that their identifiers have in BiGG, VMH, KEGG or MetaCyc, so a group may be only a fragment of its pathway.

1. Adenylate kinase (ADK1), EC 2.7.4.3
   AMP + ATP ⇌ 2 ADP  (cytosol)
   Genes: WP_013629982.1

2. Adentylate kinase (GTP) (ADK3), EC 2.7.4.4
   AMP + GTP ⇌ ADP + GDP  (cytosol)
   Genes: WP_013629982.1 or WP_013630637.1

3. Adenylate cyclase (ADNCYC), EC 4.6.1.1
   ATP → CAMP + Diphosphate  (cytosol)
   Genes: WP_013628864.1 or WP_013629707.1

4. 3',5'-cyclic-nucleotide phosphodiesterase (PDE1), EC 3.1.4.53
   CAMP + H2O → AMP + H+  (cytosol)
   Genes: WP_013630646.1

5. ATP amine hydrolysis (spontaneous) (ATPHs), EC 3.5.4.18
   ATP + H+ + H2O → ITP + Ammonium  (cytosol)
   Genes: none (spontaneous)

6. Adentylate kinase (ITP) (ADK4)
   AMP + ITP ⇌ ADP + IDP  (cytosol)
   Genes: WP_013629982.1

7. Nucleoside-triphosphatase (ITP) (NTP10), EC 3.6.1.5
   H2O + ITP → H+ + IDP + Phosphate  (cytosol)
   Genes: WP_013627003.1

8. Nucleoside triphosphate pyrophosphorylase (itp) (NTPP9), EC 3.6.1.8
   H2O + ITP → H+ + IMP + Diphosphate  (cytosol)
   Genes: WP_013626911.1

9. 5'-nucleotidase (IMP) (NTD11), EC 3.1.3.5
   H2O + IMP → Inosine + Phosphate  (cytosol)
   Genes: WP_013630349.1

10. Inosine hydrolase (INSH), EC 3.2.2.8
   H2O + Inosine → Hypoxanthine + D-Ribose  (cytosol)
   Genes: WP_013626396.1

11. Hypoxanthine phosphoribosyltransferase (Hypoxanthine) (HXPRT), EC 2.4.2.8
   Hypoxanthine + 5-Phospho-alpha-D-ribose 1-diphosphate → IMP + Diphosphate  (cytosol)
   Genes: WP_013630342.1

12. Purine-nucleoside phosphorylase (Inosine) (PUNP5), EC 2.4.2.15
   Inosine + Phosphate ⇌ Hypoxanthine + Alpha-D-Ribose 1-phosphate  (cytosol)
   Genes: WP_013626434.1

13. Purine-nucleoside phosphorylase (Deoxyinosine) (PUNP6), EC 2.4.2.4
   Deoxyinosine + Phosphate ⇌ 2-Deoxy-D-ribose 1-phosphate + Hypoxanthine  (cytosol)
   Genes: WP_013626434.1

14. Deoxyuridine phosphorylase (DURIPP), EC 2.4.2.4
   Deoxyuridine + Phosphate ⇌ 2-Deoxy-D-ribose 1-phosphate + Uracil  (cytosol)
   Genes: WP_013626434.1

15. Purine-nucleoside phosphorylase (Deoxyadenosine) (PUNP2), EC 2.4.2.1
   Deoxyadenosine + Phosphate ⇌ 2-Deoxy-D-ribose 1-phosphate + Adenine  (cytosol)
   Genes: WP_013626434.1

16. Purine-nucleoside phosphorylase (Deoxyguanosine) (PUNP4), EC 2.4.2.4
   Deoxyguanosine + Phosphate ⇌ 2-Deoxy-D-ribose 1-phosphate + Guanine  (cytosol)
   Genes: WP_013626434.1

17. Guanine deaminase (GUAD), EC 3.5.4.3
   Guanine + H+ + H2O → Ammonium + Xanthine  (cytosol)
   Genes: WP_013629924.1

18. Purine-nucleoside phosphorylase (Xanthosine) (PUNP7), EC 2.4.2.1
   Phosphate + Xanthosine ⇌ Alpha-D-Ribose 1-phosphate + Xanthine  (cytosol)
   Genes: WP_013626434.1

19. Purine-nucleoside phosphorylase (Adenosine) (PUNP1), EC 2.4.2.1
   Adenosine + Phosphate ⇌ Adenine + Alpha-D-Ribose 1-phosphate  (cytosol)
   Genes: WP_013626434.1 or WP_013630267.1

20. Adenine phosphoribosyltransferase (ADPT), EC 2.4.2.8
   Adenine + 5-Phospho-alpha-D-ribose 1-diphosphate → AMP + Diphosphate  (cytosol)
   Genes: WP_013626511.1

21. Purine-nucleoside phosphorylase (Guanosine) (PUNP3), EC 2.4.2.15
   Guanosine + Phosphate ⇌ Guanine + Alpha-D-Ribose 1-phosphate  (cytosol)
   Genes: WP_013626434.1

22. Guanine phosphoribosyltransferase (GUAPRT), EC 2.4.2.8
   Guanine + 5-Phospho-alpha-D-ribose 1-diphosphate → GMP + Diphosphate  (cytosol)
   Genes: WP_013626511.1 or WP_013630342.1

23. Guanylate kinase (GMP:ATP) (GK1), EC 2.7.4.8
   ATP + GMP ⇌ ADP + GDP  (cytosol)
   Genes: WP_013630637.1

24. 5'-nucleotidase (GMP) (NTD9), EC 3.1.3.5
   GMP + H2O → Guanosine + Phosphate  (cytosol)
   Genes: WP_013630349.1

25. Guanosine kinase (GSNK), EC 2.7.1.73
   ATP + Guanosine → ADP + GMP + H+  (cytosol)
   Genes: WP_013631072.1

26. Xanthine phosphoribosyltransferase (XPPT), EC 2.4.2.8
   5-Phospho-alpha-D-ribose 1-diphosphate + Xanthine → Diphosphate + Xanthosine 5'-phosphate  (cytosol)

27. 5'-nucleotidase (XMP) (NTD10), EC 3.1.3.5
   H2O + Xanthosine 5'-phosphate → Phosphate + Xanthosine  (cytosol)
   Genes: WP_013630349.1

28. Xanthosine hydrolase (XTSNH), EC 3.2.2.1
   H2O + Xanthosine → D-Ribose + Xanthine  (cytosol)
   Genes: WP_013626396.1

29. Insosine kinase (INSK), EC 2.7.1.73
   ATP + Inosine → ADP + H+ + IMP  (cytosol)
   Genes: WP_013631072.1

30. Cytosine deaminase (CSND), EC 3.5.4.1
   Cytosine + H+ + H2O → Ammonium + Uracil  (cytosol)
   Genes: WP_013627881.1

31. Cytidylate kinase (CMP) (CYTK1), EC 2.7.4.25
   ATP + CMP ⇌ ADP + CDP  (cytosol)
   Genes: WP_013629163.1 or WP_013630622.1

32. Nucleoside-diphosphate kinase (ATP:CDP) (NDPK3), EC 2.7.4.6
   ATP + CDP ⇌ ADP + CTP  (cytosol)
   Genes: WP_041399666.1

33. Nucleoside-triphosphatase (CTP) (NTP5), EC 3.6.1.5
   CTP + H2O → CDP + H+ + Phosphate  (cytosol)
   Genes: WP_013627003.1

34. Pyruvate kinase(4) (PYK4), EC 2.7.1.40
   CDP + H+ + Phosphoenolpyruvate → CTP + Pyruvate  (cytosol)
   Genes: WP_013626832.1

35. Nucleoside triphosphate pyrophosphorylase (ctp) (NTPP4), EC 3.6.1.8
   CTP + H2O → CMP + H+ + Diphosphate  (cytosol)
   Genes: WP_013628623.1

36. Ribonucleoside triphosphate reductase  CTP (RNTR3), EC 1.17.4.2
   CTP + Reduced thioredoxin → DCTP + H2O + Oxidized thioredoxin  (cytosol)
   Genes: WP_013629679.1

37. DCTP deaminase (DCTPD), EC 3.5.4.13
   DCTP + H+ + H2O → DUTP + Ammonium  (cytosol)
   Genes: WP_013626469.1

38. DUTP diphosphatase (DUTPDP), EC 3.6.1.23
   DUTP + H2O → DUMP + H+ + Diphosphate  (cytosol)
   Genes: WP_013628623.1

39. 5'-nucleotidase (dUMP) (NTD1), EC 3.1.3.89
   DUMP + H2O → Deoxyuridine + Phosphate  (cytosol)
   Genes: WP_013630349.1

40. Deoxyuridine kinase (ATP:Deoxyuridine) (DURIK1), EC 2.7.1.21
   ATP + Deoxyuridine → ADP + DUMP + H+  (cytosol)

41. Uridylate kinase (dUMP) (URIDK2r), EC 2.7.4.9
   ATP + DUMP ⇌ ADP + DUDP  (cytosol)
   Genes: WP_013629163.1 or WP_013630622.1

42. Nucleoside-diphosphate kinase (ATP:dUDP) (NDPK6), EC 2.7.4.6
   ATP + DUDP ⇌ ADP + DUTP  (cytosol)
   Genes: WP_041399666.1

43. Nucleoside-diphosphate kinase (ATP:dCDP) (NDPK7), EC 2.7.4.6
   ATP + DCDP ⇌ ADP + DCTP  (cytosol)
   Genes: WP_041399666.1

44. Nucleoside triphosphate pyrophosphorylase (dctp) (NTPP3), EC 3.6.1.65
   DCTP + H2O → DCMP + H+ + Diphosphate  (cytosol)
   Genes: WP_013628623.1

45. Cytidylate kinase (dCMP) (CYTK2), EC 2.7.4.25
   ATP + DCMP ⇌ ADP + DCDP  (cytosol)
   Genes: WP_013629163.1 or WP_013630622.1

46. Ribonucleoside-diphosphate reductase (CDP) (RNDR3), EC 1.17.4.1
   CDP + Reduced thioredoxin → DCDP + H2O + Oxidized thioredoxin  (cytosol)
   Genes: WP_013628351.1 or (WP_013630613.1 and WP_013630615.1)

47. Diguanylate cyclase (DGUNC)
   2 GTP → 2 Diphosphate + Cyclic diguanosine monophosphate  (cytosol)
   Genes: WP_013628500.1 or WP_013630123.1 or WP_013630584.1 or WP_013630831.1 or WP_081460460.1 or WP_081460500.1

48. GTP amine hydrolysis (spontaneous) (GTPHs)
   GTP + H+ + H2O → Ammonium + XTP  (cytosol)
   Genes: none (spontaneous)

49. Nucleoside triphosphate pyrophosphorylase (xtp) (NTPP11), EC 3.6.1.66
   H2O + XTP → H+ + Diphosphate + Xanthosine 5'-phosphate  (cytosol)
   Genes: WP_013626911.1

50. Linear diguanylate phosphodiesterase (LDGUNPD)
   H2O + 5-Phosphoguanylyl(3->5)guanosine → 2 GMP + H+  (cytosol)

51. Nucleoside-diphosphate kinase (ATP:GDP) (NDPK1), EC 2.7.4.6
   ATP + GDP ⇌ ADP + GTP  (cytosol)
   Genes: WP_041399666.1

52. Nucleoside-diphosphate kinase (ATP:UDP) (NDPK2), EC 2.7.4.6
   ATP + UDP ⇌ ADP + UTP  (cytosol)
   Genes: WP_041399666.1

53. Nucleoside triphosphate pyrophosphorylase (utp) (NTPP8), EC 3.6.1.8
   H2O + UTP → H+ + Diphosphate + UMP  (cytosol)
   Genes: WP_013628623.1

54. 5'-nucleotidase (UMP) (NTD2), EC 3.1.3.5
   H2O + UMP → Phosphate + Uridine  (cytosol)
   Genes: WP_013630349.1

55. UMP kinase (UMPK), EC 2.7.4.4
   ATP + UMP ⇌ ADP + UDP  (cytosol)
   Genes: WP_013629163.1 or WP_013630622.1

56. Ribonucleoside triphosphate reductase  UTP (RNTR4), EC 1.17.4.2
   Reduced thioredoxin + UTP → DUTP + H2O + Oxidized thioredoxin  (cytosol)
   Genes: WP_013629679.1

57. Nicotinate-nucleotide adenylyltransferase (NNATr), EC 2.7.7.18
   ATP + H+ + Nicotinate D-ribonucleotide ⇌ Deamino-NAD+ + Diphosphate  (cytosol)
   Genes: WP_013626977.1

58. 5'-nucleotidase (CMP) (NTD4), EC 3.1.3.91
   CMP + H2O → Cytidine + Phosphate  (cytosol)
   Genes: WP_013630349.1

59. 5'-nucleotidase (AMP) (NTD7), EC 3.1.3.5
   AMP + H2O → Adenosine + Phosphate  (cytosol)
   Genes: WP_013630349.1

60. Adenosine kinase (ADNK1), EC 2.7.1.74
   Adenosine + ATP → ADP + AMP + H+  (cytosol)
   Genes: WP_013629982.1

61. Nucleoside-triphosphatase (GTP) (NTP3), EC 3.6.5.6
   GTP + H2O → GDP + H+ + Phosphate  (cytosol)
   Genes: WP_013627003.1

62. Nucleoside triphosphate pyrophosphorylase (gtp) (NTPP2), EC 3.6.1.8
   GTP + H2O → GMP + H+ + Diphosphate  (cytosol)
   Genes: WP_013626737.1 or WP_013628623.1

63. Nucleoside triphosphate pyrophosphorylase (atp) (NTPP6), EC 3.6.1.8
   ATP + H2O → AMP + H+ + Diphosphate  (cytosol)
   Genes: WP_013628623.1

64. Pyruvate kinase(2) (PYK2), EC 2.7.1.40
   H+ + Phosphoenolpyruvate + UDP → Pyruvate + UTP  (cytosol)
   Genes: WP_013626832.1

65. Pyruvate kinase(3) (PYK3), EC 2.7.1.40
   GDP + H+ + Phosphoenolpyruvate → GTP + Pyruvate  (cytosol)
   Genes: WP_013626832.1

66. Ribonucleoside-diphosphate reductase (ADP) (RNDR1), EC 1.17.4.1
   ADP + Reduced thioredoxin → DADP + H2O + Oxidized thioredoxin  (cytosol)
   Genes: WP_013628351.1 or (WP_013630613.1 and WP_013630615.1)

67. Deoxyadenylate kinase (DADK), EC 2.7.4.3
   ATP + DAMP ⇌ ADP + DADP  (cytosol)
   Genes: WP_013629982.1

68. Nucleoside-diphosphate kinase (ATP:dADP) (NDPK8), EC 2.7.4.6
   ATP + DADP ⇌ ADP + DATP  (cytosol)
   Genes: WP_041399666.1

69. DATP amine hydrolysis (spontaneous) (DATPHs)
   DATP + H+ + H2O → DITP + Ammonium  (cytosol)
   Genes: none (spontaneous)

70. Nucleoside triphosphate pyrophosphorylase (ditp) (NTPP10), EC 3.6.1.66
   DITP + H2O → DIMP + H+ + Diphosphate  (cytosol)
   Genes: WP_013626911.1

71. 5'-nucleotidase (dIMP) (NTD12)
   DIMP + H2O → Deoxyinosine + Phosphate  (cytosol)
   Genes: WP_013630349.1

72. Nucleoside triphosphate pyrophosphorylase (datp) (NTPP5), EC 3.6.1.19
   DATP + H2O → DAMP + H+ + Diphosphate  (cytosol)
   Genes: WP_013628623.1

73. 5'-nucleotidase (dAMP) (NTD6), EC 3.1.3.89
   DAMP + H2O → Deoxyadenosine + Phosphate  (cytosol)
   Genes: WP_013630349.1

74. Ribonucleoside-diphosphate reductase (GDP) (RNDR2), EC 1.17.4.1
   GDP + Reduced thioredoxin → DGDP + H2O + Oxidized thioredoxin  (cytosol)
   Genes: WP_013628351.1 or (WP_013630613.1 and WP_013630615.1)

75. Deoxyguanylate kinase (dGMP:ATP) (DGK1), EC 2.7.4.8
   ATP + DGMP ⇌ ADP + DGDP  (cytosol)
   Genes: WP_013630637.1

76. Nucleoside-diphosphate kinase (ATP:dGDP) (NDPK5), EC 2.7.4.6
   ATP + DGDP ⇌ ADP + DGTP  (cytosol)
   Genes: WP_041399666.1

77. Nucleoside triphosphate pyrophosphorylase (dgtp) (NTPP1), EC 3.6.1.19
   DGTP + H2O → DGMP + H+ + Diphosphate  (cytosol)
   Genes: WP_013626737.1 or WP_013628623.1

78. 5'-nucleotidase (dGMP) (NTD8), EC 3.1.3.89
   DGMP + H2O → Deoxyguanosine + Phosphate  (cytosol)
   Genes: WP_013630349.1

79. Ribonucleoside-diphosphate reductase (UDP) (RNDR4), EC 1.17.4.1
   Reduced thioredoxin + UDP → DUDP + H2O + Oxidized thioredoxin  (cytosol)
   Genes: WP_013628351.1 or (WP_013630613.1 and WP_013630615.1)

80. Ribonucleoside triphosphate reductase  ATP (RNTR1), EC 1.17.4.2
   ATP + Reduced thioredoxin → DATP + H2O + Oxidized thioredoxin  (cytosol)
   Genes: WP_013629679.1

81. Ribonucleoside triphosphate reductase  GTP (RNTR2), EC 1.17.4.2
   GTP + Reduced thioredoxin → DGTP + H2O + Oxidized thioredoxin  (cytosol)
   Genes: WP_013629679.1

82. DTMP kinase (DTMPK), EC 2.7.4.9
   ATP + DTMP ⇌ ADP + DTDP  (cytosol)
   Genes: WP_013628103.1

83. Nucleoside-diphosphate kinase (ATP:dTDP) (NDPK4), EC 2.7.4.6
   ATP + DTDP ⇌ ADP + DTTP  (cytosol)
   Genes: WP_041399666.1

84. Nucleoside triphosphate pyrophosphorylase (dttp) (NTPP7), EC 3.6.1.19
   DTTP + H2O → DTMP + H+ + Diphosphate  (cytosol)
   Genes: WP_013628623.1

85. 5'-nucleotidase (dTMP) (NTD5), EC 3.1.3.89
   DTMP + H2O → Phosphate + Thymidine  (cytosol)
   Genes: WP_013630349.1

86. Thymidine kinase (ATP:thymidine) (TMDK1), EC 2.7.1.21
   ATP + Thymidine → ADP + DTMP + H+  (cytosol)